Na+-translocating Fd:NADH oxidoreductase in Stutzerimonas stutzeri A1501

Genome GCF_000013785.1 (Gammaproteobacteria); 6 of 6 orthologous groups present.

- RnfA, Na+-translocating ferredoxin:NAD+ oxidoreductase RNF, RnfA subunit (COG4657; EC 7.2.1.2): PST_RS06160 (WP_011912394.1, 194 aa), PST_RS06705 (WP_011912494.1, 190 aa)
- RnfB, Na+-translocating ferredoxin:NAD+ oxidoreductase RNF, RnfB subunit (COG2878; EC 7.2.1.2): PST_RS06155 (WP_011912393.1, 191 aa), PST_RS06710 (WP_011912495.1, 174 aa)
- RnfC, Na+-translocating ferredoxin:NAD+ oxidoreductase  RNF, RnfC subunit (COG4656; EC 7.2.1.2): PST_RS06150 (WP_011912392.1, 827 aa), PST_RS06715 (WP_011912496.1, 487 aa)
- RnfD, Na+-translocating ferredoxin:NAD+ oxidoreductase  RNF, RnfD subunit (COG4658; EC 7.2.1.2): PST_RS06145 (WP_011912391.1, 342 aa), PST_RS06720 (WP_011912497.1, 366 aa)
- RnfE, Na+-translocating ferredoxin:NAD+ oxidoreductase  RNF, RnfE subunit (COG4660; EC 7.2.1.2): PST_RS06135 (WP_011912389.1, 237 aa), PST_RS06730 (WP_011912499.1, 239 aa)
- RnfG, Na+-translocating ferredoxin:NAD+ oxidoreductase RNF, RnfG subunit (COG4659; EC 7.2.1.2): PST_RS06140 (WP_011912390.1, 257 aa), PST_RS06725 (WP_011912498.1, 228 aa)
